# Multi-process regulation > circadian clock system > evening element regulation > Evening Complex (EC)

Organism: Beta vulgaris
Source: MapMan bin assignment (PLAZA 5.0)

Multi-process regulation > circadian clock system > evening element regulation > Evening Complex (EC) > component LUX (2):
EL10Ac2g04717, EL10Ac7g16056

Multi-process regulation > circadian clock system > evening element regulation > Evening Complex (EC) > component ELF3 (2):
EL10Ac9g21158, EL10Ac2g03948

Multi-process regulation > circadian clock system > evening element regulation > Evening Complex (EC) > component ELF4 (3):
EL10Ac2g04825, EL10Ac2g04827, EL10Ac8g19113

Identifier: 27.1.6.3
Parent bin: Multi-process regulation > circadian clock system > evening element regulation
Child terms with annotated genes: Multi-process regulation > circadian clock system > evening element regulation > Evening Complex (EC) > component LUX (2); Multi-process regulation > circadian clock system > evening element regulation > Evening Complex (EC) > component ELF3 (2); Multi-process regulation > circadian clock system > evening element regulation > Evening Complex (EC) > component ELF4 (3)
